Organism: Promicromonospora citrea. Proteins placed by automatic annotation (unreviewed entries).

Sub-pathway: 7,8-dihydroneopterin triphosphate from GTP
Step 1 of 1: GTP cyclohydrolase I (EC 3.5.4.16). Genes: folE (GCM10010102_13680, A0A8H9GFA8)
  GTP + H2O = 7,8-dihydroneopterin 3'-triphosphate + formate + H(+) [RHEA:17473]

Pathway: 7,8-dihydroneopterin triphosphate biosynthesis (cofactor biosynthesis) in Promicromonospora citrea.
